One subsystem of KBase model GCF_000022885.2, a genome-scale metabolic model of Edwardsiella ictaluri 93-146: 12 reactions and 9 genes.
The model file names no subsystems; reactions are grouped by the subsystem or pathway that their identifiers have in BiGG, VMH, KEGG or MetaCyc, so a group may be only a fragment of its pathway.

- 1-deoxy-D-xylulose5-phosphate + 3-Amino-2-oxopropyl phosphate -> 2 H2O + Phosphate + H+ + Pyridoxine phosphate in the cytosol. pyridoxine 5'-phosphate synthase (EC 2.6.99.2), encoded by NT01EI_RS13250.
- ATP + Pyridoxol <-> ADP + H+ + Pyridoxine phosphate in the cytosol. ATP:pyridoxine 5'-phosphotransferase (EC 2.7.1.-, 2.7.1.35), encoded by NT01EI_RS09150.
- O2 + Pyridoxine phosphate -> Pyridoxal phosphate + H2O2 in the cytosol. Pyridoxine 5-phosphate:oxygen oxidoreductase (deaminating) (EC 1.4.3.5), encoded by NT01EI_RS09160.
- ATP + Pyridoxal <-> ADP + Pyridoxal phosphate + H+ in the cytosol. ATP:pyridoxal 5'-phosphotransferase (EC 2.7.1.35), encoded by NT01EI_RS09150.
- H2O + NAD + D-Erythrose4-phosphate -> NADH + 2 H+ + 4-Phosphoerythronate in the cytosol. D-erythrose 4-phosphate:NAD+ oxidoreductase (EC 1.2.1.72), encoded by NT01EI_RS07245 or NT01EI_RS14740.
- NAD + 4-Phosphoerythronate <-> NADH + H+ + 2-Oxo-3-hydroxy-4-phosphobutanoate in the cytosol. 4-phospho-D-erythronate:NAD+ 2-oxidoreductase (EC 1.1.1.290), encoded by NT01EI_RS11820.
- 2-Oxoglutarate + 4-(Phosphonooxy)-threonine <-> L-Glutamate + 2-Oxo-3-hydroxy-4-phosphobutanoate in the cytosol. O-Phospho-4-hydroxy-L-threonine:2-oxoglutarate aminotransferase (EC 2.6.1.52), encoded by NT01EI_RS10680.
- NAD + 4-(Phosphonooxy)-threonine <-> NADH + H+ + 2-Amino-3-oxo-4-phosphonooxybutyrate in the cytosol. NAD-dependent threonine 4-phosphate dehydrogenase (EC 1.1.1.262), encoded by NT01EI_RS03100.
- H2O + 4-(Phosphonooxy)-threonine -> Phosphate + 4-Hydroxy-L-threonine in the cytosol. O-Phospho-4-hydroxy-L-threonine phospho-lyase (adding water) (EC 4.2.3.1), encoded by NT01EI_RS02940.
- ATP + PM <-> ADP + H+ + Pyridoxamine phosphate in the cytosol. ATP:pyridoxal 5'-phosphotransferase (EC 2.7.1.35), encoded by NT01EI_RS09150.
- H2O + O2 + Pyridoxamine phosphate -> NH3 + Pyridoxal phosphate + H2O2 in the cytosol. Pyridoxamine-5'-phosphate:oxygen oxidoreductase (deaminating) (EC 1.4.3.5), encoded by NT01EI_RS09160.
- L-Glutamine + Glyceraldehyde3-phosphate + D-Ribulose5-phosphate -> 3 H2O + Phosphate + Pyridoxal phosphate + L-Glutamate + H+ in the cytosol. Pyridoxal 5-phosphate synthase, no gene assigned.

Genes: NT01EI_RS13250, NT01EI_RS07245, NT01EI_RS14740, NT01EI_RS09160, NT01EI_RS03100, NT01EI_RS11820, NT01EI_RS09150, NT01EI_RS02940, NT01EI_RS10680

Subsystem: Vitamin B6 metabolism